One subsystem of EMBL GEMs Mycobacterium cosmeticum DSM 44829, a genome-scale metabolic model of Mycobacterium cosmeticum DSM 44829: 122 reactions and 83 genes.
The model file names no subsystems; reactions are grouped by the subsystem or pathway that their identifiers have in BiGG, VMH, KEGG or MetaCyc, so a group may be only a fragment of its pathway.

- 1,2-Diacyl-sn-glycerol (ditetradecanoyl, n-C14:0) [periplasm] => 1,2-Diacyl-sn-glycerol (ditetradecanoyl, n-C14:0) [cytosol]. 1,2 diacylglycerol transport via flipping (periplasm to cytoplasm, n-C14:0), no gene assigned.
- 1,2-Diacyl-sn-glycerol (dihexadec-9-enoyl, n-C16:1) [periplasm] => 1,2-Diacyl-sn-glycerol (dihexadec-9-enoyl, n-C16:1) [cytosol]. 1,2 diacylglycerol transport via flipping (periplasm to cytoplasm, n-C16:1), no gene assigned.
- 1,2-Diacyl-sn-glycerol (dioctadecanoyl, n-C18:0) [periplasm] => 1,2-Diacyl-sn-glycerol (dioctadecanoyl, n-C18:0) [cytosol]. 1,2 diacylglycerol transport via flipping (periplasm to cytoplasm, n-C18:0), no gene assigned.
- 1,2-Diacyl-sn-glycerol (dioctadec-11-enoyl, n-C18:1) [periplasm] => 1,2-Diacyl-sn-glycerol (dioctadec-11-enoyl, n-C18:1) [cytosol]. 1,2 diacylglycerol transport via flipping (periplasm to cytoplasm, n-C18:1), no gene assigned.
- 2-tetradecanoyl-sn-glycerol 3-phosphate [periplasm] => 2-tetradecanoyl-sn-glycerol 3-phosphate [cytosol]. 2-Acyl-sn-glycero-3-phosphatidate (n-C14:0) transporter via facilitated diffusion (periplasm), no gene assigned.
- 2-octadec-11-enoyl-sn-glycerol 3-phosphate [periplasm] => 2-octadec-11-enoyl-sn-glycerol 3-phosphate [cytosol]. 2-Acyl-sn-glycero-3-phosphatidate (n-C18:1) transporter via facilitated diffusion (periplasm), no gene assigned.
- 2-Acyl-sn-glycero-3-phosphoethanolamine (n-C12:0) [periplasm] => 2-Acyl-sn-glycero-3-phosphoethanolamine (n-C12:0) [cytosol]. 2-Acyl-sn-glycero-3-phosphoethanolamine (n-C12:0) transporter via facilitated diffusion (periplasm), no gene assigned.
- 2-Acyl-sn-glycero-3-phosphoethanolamine (n-C14:0) [periplasm] => 2-Acyl-sn-glycero-3-phosphoethanolamine (n-C14:0) [cytosol]. 2-Acyl-sn-glycero-3-phosphoethanolamine (n-C14:0) transporter via facilitated diffusion (periplasm), no gene assigned.
- 2-Acyl-sn-glycero-3-phosphoethanolamine (n-C14:1) [periplasm] => 2-Acyl-sn-glycero-3-phosphoethanolamine (n-C14:1) [cytosol]. 2-Acyl-sn-glycero-3-phosphoethanolamine (n-C14:1) transporter via facilitated diffusion (periplasm), no gene assigned.
- 2-Acyl-sn-glycero-3-phosphoethanolamine (n-C16:0) [periplasm] => 2-Acyl-sn-glycero-3-phosphoethanolamine (n-C16:0) [cytosol]. 2-Acyl-sn-glycero-3-phosphoethanolamine (n-C16:0) transporter via facilitated diffusion (periplasm), no gene assigned.
- 2-Acyl-sn-glycero-3-phosphoethanolamine (n-C16:1) [periplasm] => 2-Acyl-sn-glycero-3-phosphoethanolamine (n-C16:1) [cytosol]. 2-Acyl-sn-glycero-3-phosphoethanolamine (n-C16:1) transporter via facilitated diffusion (periplasm), no gene assigned.
- 2-Acyl-sn-glycero-3-phosphoethanolamine (n-C18:0) [periplasm] => 2-Acyl-sn-glycero-3-phosphoethanolamine (n-C18:0) [cytosol]. 2-Acyl-sn-glycero-3-phosphoethanolamine (n-C18:0) transporter via facilitated diffusion (periplasm), no gene assigned.
- 2-Acyl-sn-glycero-3-phosphoethanolamine (n-C18:1) [periplasm] => 2-Acyl-sn-glycero-3-phosphoethanolamine (n-C18:1) [cytosol]. 2-Acyl-sn-glycero-3-phosphoethanolamine (n-C18:1) transporter via facilitated diffusion (periplasm), no gene assigned.
- 2-Acyl-sn-glycero-3-phosphoglycerol (n-C12:0) [periplasm] => 2-Acyl-sn-glycero-3-phosphoglycerol (n-C12:0) [cytosol]. 2-Acyl-sn-glycero-3-phosphoglycerol (n-C12:0) transporter via facilitated diffusion (periplasm), no gene assigned.
- 2-Acyl-sn-glycero-3-phosphoglycerol (n-C14:0) [periplasm] => 2-Acyl-sn-glycero-3-phosphoglycerol (n-C14:0) [cytosol]. 2-Acyl-sn-glycero-3-phosphoglycerol (n-C14:0) transporter via facilitated diffusion (periplasm), no gene assigned.
- 2-Acyl-sn-glycero-3-phosphoglycerol (n-C14:1) [periplasm] => 2-Acyl-sn-glycero-3-phosphoglycerol (n-C14:1) [cytosol]. 2-Acyl-sn-glycero-3-phosphoglycerol (n-C14:1) transporter via facilitated diffusion (periplasm), no gene assigned.
- 2-Acyl-sn-glycero-3-phosphoglycerol (n-C16:0) [periplasm] => 2-Acyl-sn-glycero-3-phosphoglycerol (n-C16:0) [cytosol]. 2-Acyl-sn-glycero-3-phosphoglycerol (n-C16:0) transporter via facilitated diffusion (periplasm), no gene assigned.
- 2-Acyl-sn-glycero-3-phosphoglycerol (n-C16:1) [periplasm] => 2-Acyl-sn-glycero-3-phosphoglycerol (n-C16:1) [cytosol]. 2-Acyl-sn-glycero-3-phosphoglycerol (n-C16:1) transporter via facilitated diffusion (periplasm), no gene assigned.
- 2-Acyl-sn-glycero-3-phosphoglycerol (n-C18:0) [periplasm] => 2-Acyl-sn-glycero-3-phosphoglycerol (n-C18:0) [cytosol]. 2-Acyl-sn-glycero-3-phosphoglycerol (n-C18:0) transporter via facilitated diffusion (periplasm), no gene assigned.
- 2-Acyl-sn-glycero-3-phosphoglycerol (n-C18:1) [periplasm] => 2-Acyl-sn-glycero-3-phosphoglycerol (n-C18:1) [cytosol]. 2-Acyl-sn-glycero-3-phosphoglycerol (n-C18:1) transporter via facilitated diffusion (periplasm), no gene assigned.
- H+ [periplasm] + 2-Dehydro-D-gluconate [periplasm] => H+ [cytosol] + 2-Dehydro-D-gluconate [cytosol]. 2DHGLCNkt tpp, no gene assigned.
- H+ [periplasm] + 4-Hydroxybenzaldehyde [periplasm] => H+ [cytosol] + 4-Hydroxybenzaldehyde [cytosol]. 4-hydroxybenzoaldehyde transport in via proton symport  (periplasm), no gene assigned.
- H+ [periplasm] + 4-Hydroxyphenylacetate [periplasm] => H+ [cytosol] + 4-Hydroxyphenylacetate [cytosol]. 4 hydroxyphenylacetate transport in via proton symport periplasm, encoded by WP_036396383.1.
- Acetate [periplasm] + H+ [periplasm] <=> Acetate [cytosol] + H+ [cytosol]. Acetate reversible transport via proton symport (periplasm), encoded by WP_024453365.1 or WP_036396904.1.
- Acetate [periplasm] + Sodium [periplasm] <=> Acetate [cytosol] + Sodium [cytosol]. Na+/Acetate symport (periplasm), encoded by WP_024451461.1 or WP_036396904.1.
- 2-Oxoglutarate [periplasm] + H+ [periplasm] <=> 2-Oxoglutarate [cytosol] + H+ [cytosol]. 2-oxoglutarate reversible transport via symport (periplasm), encoded by WP_051561265.1.
- ATP [cytosol] + H2O [cytosol] + D-Alanyl-D-alanine [periplasm] => ADP [cytosol] + D-Alanyl-D-alanine [cytosol] + H+ [cytosol] + Phosphate [cytosol]. D-alanyl-D-alanine (DalaDala) transport via ABC system (periplasm), encoded by WP_036396442.1 and WP_036396443.1 and WP_036397680.1 and WP_036397681.1 and WP_051561300.1.
- Allantoin [periplasm] + H+ [periplasm] <=> Allantoin [cytosol] + H+ [cytosol]. Allantoin transport in via proton symport (periplasm), encoded by WP_024449987.1.
- L-Aspartate [periplasm] + 2 H+ [periplasm] => L-Aspartate [cytosol] + 2 H+ [cytosol]. Aspartate transport via proton symport (2 H) (periplasm), encoded by WP_024453365.1.
- ATP [cytosol] + H2O [cytosol] + Butanesulfonate [periplasm] => ADP [cytosol] + Butanesulfonate [cytosol] + H+ [cytosol] + Phosphate [cytosol]. Butanesulfonate transport via ABC system (periplasm), encoded by (WP_036397263.1 and WP_036398772.1 and WP_036400228.1) or (WP_036398772.1 and WP_036400228.1 and WP_051561658.1) or (WP_036398772.1 and WP_036403708.1 and WP_051561658.1) or (WP_036399499.1 and WP_036399502.1 and WP_036399505.1) or (WP_036399502.1 and WP_036399505.1 and WP_036403710.1).
- Butyrate (n-C4:0) [periplasm] + H+ [periplasm] <=> Butyrate (n-C4:0) [cytosol] + H+ [cytosol]. Butyrate transport via proton symport, reversible (periplasm), encoded by WP_036396904.1.
- Butyrate (n-C4:0) [periplasm] + Sodium [periplasm] => Butyrate (n-C4:0) [cytosol] + Sodium [cytosol]. Butyrate transport via sodium symport (periplasm), encoded by WP_036396904.1.
- H+ [periplasm] + Benzyl alcohol [periplasm] => H+ [cytosol] + Benzyl alcohol [cytosol]. Benzyl alcohol transport in via proton symport (periplasm), no gene assigned.
- H+ [periplasm] + Benzoate [periplasm] => H+ [cytosol] + Benzoate [cytosol]. Benzoate transport in via proton symport (periplasm), encoded by WP_024453365.1.
- ATP [cytosol] + H2O [cytosol] + Calcium [periplasm] => ADP [cytosol] + Calcium [cytosol] + H+ [cytosol] + Phosphate [cytosol]. Calcium transport via ABC system (periplasm) (EC 3.6.3.8), encoded by WP_036397333.1.
- Phosphoenolpyruvate [cytosol] + Cellobiose [extracellular space] => Pyruvate [cytosol] + 6pgg c [cytosol]. Cellobiose transport via PEPPyr PTS, no gene assigned.
- H+ [periplasm] + Pyruvate [periplasm] <=> H+ [cytosol] + Pyruvate [cytosol]. Pyruvate reversible transport via proton symport (periplasm), encoded by WP_036396904.1.
- ATP [cytosol] + H2O [cytosol] + Cys-Gly [periplasm] => ADP [cytosol] + Cys-Gly [cytosol] + H+ [cytosol] + Phosphate [cytosol]. L-Cysteinylglycine (Cys-Gly) transport via ABC system (periplasm), encoded by WP_036396442.1 and WP_036396443.1 and WP_036397680.1 and WP_036397681.1 and WP_051561300.1.
- D-Carnitine [periplasm] + H+ [periplasm] <=> D-Carnitine [cytosol] + H+ [cytosol]. D-carnitine outward transport (H+ antiport), encoded by WP_036399432.1.
- L-Carnitine [periplasm] + H+ [periplasm] <=> L-Carnitine [cytosol] + H+ [cytosol]. L-carnitine outward transport (H+ antiport), encoded by WP_036399432.1.
- ATP [cytosol] + H2O [cytosol] + Crotonobetaine [periplasm] => ADP [cytosol] + Crotonobetaine [cytosol] + H+ [cytosol] + Phosphate [cytosol]. Crotonobetaine transport via ABC system (periplasm), no gene assigned.
- Crotonobetaine [periplasm] + H+ [periplasm] <=> Crotonobetaine [cytosol] + H+ [cytosol]. Cronobetaine outward transport (H+ antiport), encoded by WP_036399432.1.
- ATP [cytosol] + H2O [cytosol] + Cu2+ [periplasm] => ADP [cytosol] + Cu2+ [cytosol] + H+ [cytosol] + Phosphate [cytosol]. Copper transport via ABC system (periplasm) (EC 3.6.3.4), encoded by WP_084172705.1.
- ATP [cytosol] + H2O [cytosol] + L-Cysteine [periplasm] => ADP [cytosol] + L-Cysteine [cytosol] + H+ [cytosol] + Phosphate [cytosol]. L-cysteine uptake via ABC system (periplasm) (EC 3.6.3.21), encoded by WP_024451941.1 and WP_036401424.1 and WP_046872880.1.
- H+ [periplasm] + D Arabinose [cytosol] => H+ [cytosol] + D Arabinose [periplasm]. D-arabinose transport via proton antiport (periplasm), encoded by WP_036396592.1 or WP_036398046.1.
- ATP [cytosol] + H2O [cytosol] + Ethanesulfonate [periplasm] => ADP [cytosol] + Ethanesulfonate [cytosol] + H+ [cytosol] + Phosphate [cytosol]. Ethanesulfonate transport via ABC system (periplasm), encoded by (WP_036397263.1 and WP_036398772.1 and WP_036400228.1) or (WP_036397263.1 and WP_036400228.1 and WP_036400231.1) or (WP_036398772.1 and WP_036400228.1 and WP_051561658.1) or (WP_036398772.1 and WP_036403708.1 and WP_051561658.1) or (WP_036399499.1 and WP_036399502.1 and WP_036403712.1).
- GTP [cytosol] + H2O [cytosol] + Fe3+ [periplasm] => Fe3+ [cytosol] + GDP [cytosol] + H+ [cytosol] + Phosphate [cytosol]. Iron (III) transport via ABC system (GTP) (periplasm), encoded by WP_024449741.1.
- ATP [cytosol] + Enterochelin [cytosol] + H2O [cytosol] => ADP [cytosol] + H+ [cytosol] + Phosphate [cytosol] + Enterochelin [periplasm]. Enterochelin transport2 via ABC system periplasm, encoded by WP_036397364.1.
- Enterochelin [cytosol] + H+ [periplasm] => H+ [cytosol] + Enterochelin [periplasm]. Enterochelin transport (secretion), encoded by WP_036397375.1.
- Fumarate [periplasm] + 2 H+ [periplasm] => Fumarate [cytosol] + 2 H+ [cytosol]. Fumarate transport via proton symport (2 H) (periplasm), encoded by WP_024453365.1.
- ATP [cytosol] + H2O [cytosol] + D-Galactose [periplasm] => ADP [cytosol] + D-Galactose [cytosol] + H+ [cytosol] + Phosphate [cytosol]. D-galactose transport via ABC system (periplasm) (EC 3.6.3.17), encoded by (WP_024453199.1 and WP_024453201.1 and WP_036397308.1 and WP_036397309.1) or (WP_024453199.1 and WP_024453201.1 and WP_036397309.1 and WP_036398052.1).
- D-Galactarate [periplasm] + H+ [periplasm] <=> D-Galactarate [cytosol] + H+ [cytosol]. D-galactarte transport via proton symport, reversible (periplasm), encoded by WP_051561221.1.
- D-Gluconate [periplasm] + H+ [periplasm] <=> D-Gluconate [cytosol] + H+ [cytosol]. D-gluconate transport via proton symport, reversible (periplasm), encoded by WP_036399959.1.
- D-Glucarate [periplasm] + H+ [periplasm] <=> D-Glucarate [cytosol] + H+ [cytosol]. D-glucarate transport via proton symport, reversible (periplasm), encoded by WP_051561221.1.
- D-Glucose [periplasm] + H+ [periplasm] => D-Glucose [cytosol] + H+ [cytosol]. D-glucose transport in via proton symport (periplasm), encoded by WP_036399841.1.
- D-Glucuronate [periplasm] + H+ [periplasm] <=> D-Glucuronate [cytosol] + H+ [cytosol]. D-glucuronate transport via proton symport, reversible (periplasm), encoded by WP_036397997.1.
- ATP [cytosol] + H2O [cytosol] + L-Glutamine [periplasm] => ADP [cytosol] + L-Glutamine [cytosol] + H+ [cytosol] + Phosphate [cytosol]. L-glutamine transport via ABC system (periplasm) (EC 3.6.3.21), encoded by WP_024451941.1 and WP_051561163.1.
- Glycine betaine [periplasm] + H+ [periplasm] => Glycine betaine [cytosol] + H+ [cytosol]. Glycine betaine transport via proton symport (periplasm), encoded by WP_036399432.1.
- (R)-Glycerate [periplasm] + H+ [periplasm] <=> (R)-Glycerate [cytosol] + H+ [cytosol]. D-glycerate transport via proton symport, reversible (periplasm), encoded by WP_051561221.1.
- Glycolate [periplasm] + Sodium [periplasm] => Glycolate [cytosol] + Sodium [cytosol]. Glycolate transport via sodium symport (periplasm), encoded by WP_024451461.1.
- Glycerol [cytosol] <=> Glycerol [periplasm]. Glycerol transport via channel (periplasm), spontaneous (no gene).
- H2O [periplasm] <=> H2O [cytosol]. H2O transport via diffusion (periplasm), encoded by WP_036397864.1 (can also be spontaneous).
- 3-hydroxycinnamic acid [periplasm] + H+ [periplasm] <=> 3-hydroxycinnamic acid [cytosol] + H+ [cytosol]. 3-hydroxycinnamic acid transport via proton symport, reversible (periplasm), encoded by WP_024451898.1 or WP_051561811.1.
- H+ [periplasm] + Hexanoate (n-C6:0) [periplasm] <=> H+ [cytosol] + Hexanoate (n-C6:0) [cytosol]. Hexanoate transport via proton symport, reversible (periplasm), no gene assigned.
- ATP [cytosol] + H2O [cytosol] + L-Histidine [periplasm] => ADP [cytosol] + H+ [cytosol] + L-Histidine [cytosol] + Phosphate [cytosol]. L-histidine transport via ABC system (periplasm) (EC 3.6.3.21), encoded by WP_024451941.1 and WP_051561163.1.
- 3-(3-hydroxy-phenyl)propionate [periplasm] + H+ [periplasm] <=> 3-(3-hydroxy-phenyl)propionate [cytosol] + H+ [cytosol]. 3-(3-hydroxyphenyl)propionate transport via proton symport, reversible (periplasm), encoded by WP_024451898.1 or WP_051561811.1.
- ATP [cytosol] + H2O [cytosol] + Isethionic acid [periplasm] => ADP [cytosol] + H+ [cytosol] + Isethionic acid [cytosol] + Phosphate [cytosol]. Isethionate transport via ABC system (periplasm), encoded by (WP_036397263.1 and WP_036398772.1 and WP_036400228.1) or (WP_036397263.1 and WP_036400228.1 and WP_036400231.1) or (WP_036398772.1 and WP_036400228.1 and WP_051561658.1) or (WP_036398772.1 and WP_036403708.1 and WP_051561658.1) or (WP_036399499.1 and WP_036399502.1 and WP_036399505.1) or (WP_036399499.1 and WP_036399502.1 and WP_036403712.1) or (WP_036399502.1 and WP_036399505.1 and WP_036403710.1).
- Lactose [cytosol] + H+ [periplasm] => H+ [cytosol] + Lactose [periplasm]. Lactose transport via proton aniport (periplasm), encoded by WP_036396592.1.
- 2 H+ [periplasm] + L-Malate [periplasm] => 2 H+ [cytosol] + L-Malate [cytosol]. Malate transport via proton symport (2 H) (periplasm), encoded by WP_024453365.1.
- H+ [periplasm] + Mn2+ [periplasm] => H+ [cytosol] + Mn2+ [cytosol]. Manganese (Mn+2) transport in via proton symport (periplasm), encoded by WP_036397302.1.
- ATP [cytosol] + H2O [cytosol] + Methanesulfonate [periplasm] => ADP [cytosol] + H+ [cytosol] + Methanesulfonate [cytosol] + Phosphate [cytosol]. Methanesulfonate transport via ABC system (periplasm), encoded by (WP_036397263.1 and WP_036398772.1 and WP_036400228.1) or (WP_036397263.1 and WP_036400228.1 and WP_036400231.1) or (WP_036398772.1 and WP_036400228.1 and WP_051561658.1) or (WP_036398772.1 and WP_036403708.1 and WP_051561658.1) or (WP_036399499.1 and WP_036399502.1 and WP_036403712.1).
- 2 H+ [periplasm] + Oxaloacetate [periplasm] => 2 H+ [cytosol] + Oxaloacetate [cytosol]. Oxaloacetate transport via proton symport 2 H  periplasm, encoded by WP_024453365.1 or WP_084172623.1.
- 2 H+ [periplasm] + Orotate [periplasm] => 2 H+ [cytosol] + Orotate [cytosol]. Orotate transport via proton symport (2 H) (periplasm), encoded by WP_024453365.1.
- ATP [cytosol] + H2O [cytosol] + 1,2-ditetradecanoyl-sn-glycerol 3-phosphate [cytosol] => ADP [cytosol] + H+ [cytosol] + Phosphate [cytosol] + 1,2-ditetradecanoyl-sn-glycerol 3-phosphate [periplasm]. Phosphatidate transport via ABC system (n-C14:0, periplasm), encoded by WP_036403784.1.
- ATP [cytosol] + H2O [cytosol] + 1,2-dihexadec-9-enoyl-sn-glycerol 3-phosphate [cytosol] => ADP [cytosol] + H+ [cytosol] + Phosphate [cytosol] + 1,2-dihexadec-9-enoyl-sn-glycerol 3-phosphate [periplasm]. Phosphatidate transport via ABC system (n-C16:1, periplasm), encoded by WP_036403784.1.
- ATP [cytosol] + H2O [cytosol] + 1,2-dioctadecanoyl-sn-glycerol 3-phosphate [cytosol] => ADP [cytosol] + H+ [cytosol] + Phosphate [cytosol] + 1,2-dioctadecanoyl-sn-glycerol 3-phosphate [periplasm]. Phosphatidate transport via ABC system (n-C18:0, periplasm), encoded by WP_036403784.1.
- ATP [cytosol] + H2O [cytosol] + 1,2-dioctadec-11-enoyl-sn-glycerol 3-phosphate [cytosol] => ADP [cytosol] + H+ [cytosol] + Phosphate [cytosol] + 1,2-dioctadec-11-enoyl-sn-glycerol 3-phosphate [periplasm]. Phosphatidate transport via ABC system (n-C18:1, periplasm), encoded by WP_036403784.1.
- Sodium [periplasm] + Phenylacetic acid [periplasm] <=> Sodium [cytosol] + Phenylacetic acid [cytosol]. Phenylacetic acid transport via sodium symport MSF, no gene assigned.
- ATP [cytosol] + H2O [cytosol] + Phosphatidylethanolamine (didodecanoyl, n-C12:0) [cytosol] => ADP [cytosol] + H+ [cytosol] + Phosphate [cytosol] + Phosphatidylethanolamine (didodecanoyl, n-C12:0) [periplasm]. Phosphatidylethanolamine transport via ABC system (n-C12:0, periplasm), encoded by WP_036403784.1.
- ATP [cytosol] + H2O [cytosol] + Phosphatidylethanolamine (ditetradecanoyl, n-C14:0) [cytosol] => ADP [cytosol] + H+ [cytosol] + Phosphate [cytosol] + Phosphatidylethanolamine (ditetradecanoyl, n-C14:0) [periplasm]. Phosphatidylethanolamine transport via ABC system (n-C14:0, periplasm), encoded by WP_036403784.1.
- ATP [cytosol] + H2O [cytosol] + Phosphatidylethanolamine (ditetradec-7-enoyl, n-C14:1) [cytosol] => ADP [cytosol] + H+ [cytosol] + Phosphate [cytosol] + Phosphatidylethanolamine (ditetradec-7-enoyl, n-C14:1) [periplasm]. Phosphatidylethanolamine transport via ABC system (n-C14:1, periplasm), encoded by WP_036403784.1.
- ATP [cytosol] + H2O [cytosol] + Phosphatidylethanolamine (dihexadecanoyl, n-C16:0) [cytosol] => ADP [cytosol] + H+ [cytosol] + Phosphate [cytosol] + Phosphatidylethanolamine (dihexadecanoyl, n-C16:0) [periplasm]. Phosphatidylethanolamine transport via ABC system (n-C16:0, periplasm), encoded by WP_036403784.1.
- ATP [cytosol] + H2O [cytosol] + Phosphatidylethanolamine (dihexadec-9enoyl, n-C16:1) [cytosol] => ADP [cytosol] + H+ [cytosol] + Phosphate [cytosol] + Phosphatidylethanolamine (dihexadec-9enoyl, n-C16:1) [periplasm]. Phosphatidylethanolamine transport via ABC system (n-C16:1, periplasm), encoded by WP_036403784.1.
- ATP [cytosol] + H2O [cytosol] + Phosphatidylethanolamine (dioctadecanoyl, n-C18:0) [cytosol] => ADP [cytosol] + H+ [cytosol] + Phosphate [cytosol] + Phosphatidylethanolamine (dioctadecanoyl, n-C18:0) [periplasm]. Phosphatidylethanolamine transport via ABC system (n-C18:0, periplasm), encoded by WP_036403784.1.
- ATP [cytosol] + H2O [cytosol] + Phosphatidylethanolamine (dioctadec-11-enoyl, n-C18:1) [cytosol] => ADP [cytosol] + H+ [cytosol] + Phosphate [cytosol] + Phosphatidylethanolamine (dioctadec-11-enoyl, n-C18:1) [periplasm]. Phosphatidylethanolamine transport via ABC system (n-C18:1, periplasm), encoded by WP_036403784.1.
- ATP [cytosol] + H2O [cytosol] + Phosphatidylglycerol (didodecanoyl, n-C12:0) [cytosol] => ADP [cytosol] + H+ [cytosol] + Phosphate [cytosol] + Phosphatidylglycerol (didodecanoyl, n-C12:0) [periplasm]. Phosphatidylglycerol transport via ABC system (n-C12:0, periplasm), encoded by WP_036403784.1.
- ATP [cytosol] + H2O [cytosol] + Phosphatidylglycerol (ditetradecanoyl, n-C14:0) [cytosol] => ADP [cytosol] + H+ [cytosol] + Phosphate [cytosol] + Phosphatidylglycerol (ditetradecanoyl, n-C14:0) [periplasm]. Phosphatidylglycerol transport via ABC system (n-C14:0, periplasm), encoded by WP_036403784.1.
- ATP [cytosol] + H2O [cytosol] + Phosphatidylglycerol (ditetradec-7-enoyl, n-C14:1) [cytosol] => ADP [cytosol] + H+ [cytosol] + Phosphate [cytosol] + Phosphatidylglycerol (ditetradec-7-enoyl, n-C14:1) [periplasm]. Phosphatidylglycerol transport via ABC system (n-C14:1, periplasm), encoded by WP_036403784.1.
- ATP [cytosol] + H2O [cytosol] + Phosphatidylglycerol (dihexadecanoyl, n-C16:0) [cytosol] => ADP [cytosol] + H+ [cytosol] + Phosphate [cytosol] + Phosphatidylglycerol (dihexadecanoyl, n-C16:0) [periplasm]. Phosphatidylglycerol transport via ABC system (n-C16:0, periplasm), encoded by WP_036403784.1.
- ATP [cytosol] + H2O [cytosol] + Phosphatidylglycerol (dihexadec-9-enoyl, n-C16:1) [cytosol] => ADP [cytosol] + H+ [cytosol] + Phosphate [cytosol] + Phosphatidylglycerol (dihexadec-9-enoyl, n-C16:1) [periplasm]. Phosphatidylglycerol transport via ABC system (n-C16:1, periplasm), encoded by WP_036403784.1.
- ATP [cytosol] + H2O [cytosol] + Phosphatidylglycerol (dioctadecanoyl, n-C18:0) [cytosol] => ADP [cytosol] + H+ [cytosol] + Phosphate [cytosol] + Phosphatidylglycerol (dioctadecanoyl, n-C18:0) [periplasm]. Phosphatidylglycerol transport via ABC system (n-C18:0, periplasm), encoded by WP_036403784.1.
- ATP [cytosol] + H2O [cytosol] + Phosphatidylglycerol (dioctadec-11-enoyl, n-C18:1) [cytosol] => ADP [cytosol] + H+ [cytosol] + Phosphate [cytosol] + Phosphatidylglycerol (dioctadec-11-enoyl, n-C18:1) [periplasm]. Phosphatidylglycerol transport via ABC system (n-C18:1, periplasm), encoded by WP_036403784.1.
- ATP [cytosol] + H2O [cytosol] + Phosphatidylglycerophosphate (ditetradecanoyl, n-C14:0) [cytosol] => ADP [cytosol] + H+ [cytosol] + Phosphate [cytosol] + Phosphatidylglycerophosphate (ditetradecanoyl, n-C14:0) [periplasm]. Phosphatidylglycerophosphate transport via ABC system (n-C14:0, periplasm), encoded by WP_036403784.1.
- ATP [cytosol] + H2O [cytosol] + Phosphatidylglycerophosphate (dihexadecanoyl, n-C16:0) [cytosol] => ADP [cytosol] + H+ [cytosol] + Phosphate [cytosol] + Phosphatidylglycerophosphate (dihexadecanoyl, n-C16:0) [periplasm]. Phosphatidylglycerophosphate transport via ABC system (n-C16:0, periplasm), encoded by WP_036403784.1.
- ATP [cytosol] + H2O [cytosol] + Protoheme [cytosol] => ADP [cytosol] + H+ [cytosol] + Phosphate [cytosol] + Protoheme [periplasm]. Protoheme transport via ABC system (periplasm) (EC 3.6.3.41), no gene assigned.
- ATP [cytosol] + H2O [cytosol] + L-Prolinylglycine [periplasm] => ADP [cytosol] + H+ [cytosol] + Phosphate [cytosol] + L-Prolinylglycine [cytosol]. L-Prolinylglycine (Pro-Gly) transport via ABC system (periplasm), encoded by WP_036396442.1 and WP_036396443.1 and WP_036397680.1 and WP_036397681.1 and WP_051561300.1.
- H+ [periplasm] + L-Proline [periplasm] <=> H+ [cytosol] + L-Proline [cytosol]. L-proline reversible transport via proton symport (periplasm), encoded by WP_036399432.1.
- ATP [cytosol] + H2O [cytosol] + Putrescine [periplasm] => ADP [cytosol] + H+ [cytosol] + Phosphate [cytosol] + Putrescine [cytosol]. Putrescine transport via ABC system (periplasm) (EC 3.6.3.31), encoded by WP_036399627.1 or (WP_024450827.1 and WP_036399979.1 and WP_084172538.1 and WP_084172596.1) or (WP_024454900.1 and WP_036396826.1 and WP_051560985.1 and WP_084172596.1) or (WP_036396476.1 and WP_036396477.1 and WP_036396478.1 and WP_084172399.1).
- Ornithine [cytosol] + Putrescine [periplasm] <=> Putrescine [cytosol] + Ornithine [periplasm]. Putrescine/ornithine antiporter (periplasm), no gene assigned.
- Ornithine [cytosol] + L-Arginine [periplasm] <=> L-Arginine [cytosol] + Ornithine [periplasm]. Arginine/ornithine antiporter (periplasm), encoded by WP_084172703.1.
- Agmatine [cytosol] + L-Arginine [periplasm] <=> L-Arginine [cytosol] + Agmatine [periplasm]. Arginine/agmatine antiport (periplasm), encoded by WP_024452632.1.
- L-Arginine [cytosol] + H+ [periplasm] => H+ [cytosol] + L-Arginine [periplasm]. L-arginine transport out via proton antiport (cytoplasm to periplasm), encoded by WP_036400658.1.
- ATP [cytosol] + H2O [cytosol] + L-Arginine [periplasm] => ADP [cytosol] + L-Arginine [cytosol] + H+ [cytosol] + Phosphate [cytosol]. L-arginine transport via ABC system (periplasm) (EC 3.6.3.21), encoded by WP_024451941.1 and WP_051561163.1.
- H+ [periplasm] + Putrescine [periplasm] => H+ [cytosol] + Putrescine [cytosol]. Putrescine transport in via proton symport, encoded by WP_024453580.1.
- Sodium [periplasm] + Pyruvate [periplasm] => Sodium [cytosol] + Pyruvate [cytosol]. Pyruvate transport via sodium symport, encoded by WP_036396904.1.
- ATP [cytosol] + H2O [cytosol] + D-Ribose [periplasm] => ADP [cytosol] + H+ [cytosol] + Phosphate [cytosol] + D-Ribose [cytosol]. D-ribose transport via ABC system (periplasm) (EC 3.6.3.17), encoded by WP_036403059.1 or (WP_024453199.1 and WP_024453201.1 and WP_036397308.1) or (WP_024453199.1 and WP_024453201.1 and WP_036397308.1 and WP_036397309.1) or (WP_024453199.1 and WP_024453201.1 and WP_036397309.1 and WP_036398052.1) or (WP_036400134.1 and WP_036403057.1 and WP_036403067.1 and WP_084172356.1).
- ATP [cytosol] + H2O [cytosol] + Salmochelin-S4 [cytosol] => ADP [cytosol] + H+ [cytosol] + Phosphate [cytosol] + Salmochelin-S4 [periplasm]. Salmochelin S4 transport via ABC system periplasm, encoded by WP_036397364.1.
- H+ [periplasm] + Shikimate [periplasm] => H+ [cytosol] + Shikimate [cytosol]. Shikimate transport in via proton symport (periplasm), encoded by WP_036397634.1.
- ATP [cytosol] + H2O [cytosol] + Spermidine [periplasm] => ADP [cytosol] + H+ [cytosol] + Phosphate [cytosol] + Spermidine [cytosol]. Spermidine transport via ABC system (periplasm) (EC 3.6.3.31), encoded by (WP_024450827.1 and WP_036399979.1 and WP_084172538.1 and WP_084172596.1) or (WP_036396476.1 and WP_036396477.1 and WP_036396478.1 and WP_084172399.1).
- 2 H+ [periplasm] + Succinate [periplasm] => 2 H+ [cytosol] + Succinate [cytosol]. Succinate transport via proton symport (2 H) (periplasm), encoded by WP_024453365.1.
- ATP [cytosol] + H2O [cytosol] + Sulfoacetate [periplasm] => ADP [cytosol] + H+ [cytosol] + Phosphate [cytosol] + Sulfoacetate [cytosol]. Sulfoacetate transport via ABC system (periplasm), encoded by (WP_036397263.1 and WP_036398772.1 and WP_036400228.1) or (WP_036398772.1 and WP_036400228.1 and WP_051561658.1) or (WP_036398772.1 and WP_036403708.1 and WP_051561658.1).
- H+ [periplasm] + Uracil [periplasm] => H+ [cytosol] + Uracil [cytosol]. Uracil transport in via proton symport (periplasm), encoded by WP_024451696.1.
- L-Arabinose [periplasm] + H+ [periplasm] <=> L-Arabinose [cytosol] + H+ [cytosol]. L-arabinose transport via proton symport (periplasm), no gene assigned.
- L-Arabinose [cytosol] + H+ [periplasm] => H+ [cytosol] + L-Arabinose [periplasm]. L-arabinose transport via proton antiport (periplasm), encoded by WP_036396592.1.
- GTP [cytosol] + H2O [cytosol] + Fe2+ [periplasm] => Fe2+ [cytosol] + GDP [cytosol] + H+ [cytosol] + Phosphate [cytosol]. Iron (II) transport via ABC system (GTP) (periplasm), encoded by WP_024449741.1.
- Fe2+ [cytosol] + H+ [periplasm] + Potassium [periplasm] => H+ [cytosol] + Potassium [cytosol] + Fe2+ [periplasm]. Iron(II) transport out via antiport (periplasm), no gene assigned.
- ATP [cytosol] + Reduced glutathione [cytosol] + H2O [cytosol] => ADP [cytosol] + H+ [cytosol] + Phosphate [cytosol] + Reduced glutathione [periplasm]. Glutathione export via ABC system (cytoplasm to periplasm), no gene assigned.
- ATP [cytosol] + H2O [cytosol] + Reduced glutathione [periplasm] => ADP [cytosol] + Reduced glutathione [cytosol] + H+ [cytosol] + Phosphate [cytosol]. Reduced glutathione via ABC system (periplasm), encoded by (WP_036395933.1 and WP_036396442.1 and WP_036396443.1 and WP_036399404.1) or (WP_036396440.1 and WP_036396442.1 and WP_036396443.1 and WP_036402716.1) or (WP_036396442.1 and WP_036396443.1 and WP_036399404.1 and WP_036402716.1) or (WP_036396442.1 and WP_036396443.1 and WP_036399404.1 and WP_051561576.1).
- ATP [cytosol] + H2O [cytosol] + L-Lysine [periplasm] => ADP [cytosol] + H+ [cytosol] + L-Lysine [cytosol] + Phosphate [cytosol]. L-lysine transport via ABC system (periplasm) (EC 3.6.3.21), encoded by (WP_024451941.1 and WP_051561163.1) or (WP_024451942.1 and WP_036403497.1 and WP_046872990.1 and WP_051562042.1).
- L-Lysine [cytosol] + H+ [periplasm] => H+ [cytosol] + L-Lysine [periplasm]. L-lysine transport out via proton antiport (cytoplasm to periplasm), encoded by WP_036396473.1 or WP_036400658.1.
- L-Threonine [cytosol] + H+ [periplasm] => H+ [cytosol] + L-Threonine [periplasm]. L-threonine efflux transport via proton antiport (periplasm), encoded by WP_036396656.1 or WP_084172623.1.
- H+ [periplasm] + L-Threonine [periplasm] <=> H+ [cytosol] + L-Threonine [cytosol]. L-threonine reversible transport via proton symport (periplasm), no gene assigned.

Genes: WP_036396383.1, WP_024453365.1, WP_036396904.1, WP_024451461.1, WP_051561265.1, WP_036396442.1, WP_036396443.1, WP_036397680.1, WP_036397681.1, WP_051561300.1, WP_024449987.1, WP_036396592.1, WP_024451941.1, WP_051561163.1, WP_024452632.1, WP_084172703.1, WP_036400658.1, WP_036397263.1, WP_036398772.1, WP_036400228.1, WP_051561658.1, WP_036403708.1, WP_036399499.1, WP_036399502.1, WP_036399505.1, WP_036403710.1, WP_036397333.1, WP_036399432.1, WP_084172705.1, WP_036401424.1, WP_046872880.1, WP_036398046.1, WP_036400231.1, WP_036403712.1, WP_024449741.1, WP_036397364.1, WP_036397375.1, WP_024453199.1, WP_024453201.1, WP_036397308.1, WP_036397309.1, WP_036398052.1, WP_051561221.1, WP_036399959.1, WP_036399841.1, WP_036397997.1, WP_036395933.1, WP_036399404.1, WP_036396440.1, WP_036402716.1, WP_051561576.1, WP_036397864.1, WP_024451898.1, WP_051561811.1, WP_024451942.1, WP_036403497.1, WP_046872990.1, WP_051562042.1, WP_036396473.1, WP_036397302.1, WP_084172623.1, WP_036403784.1, WP_036399627.1, WP_024450827.1, WP_036399979.1, WP_084172538.1, WP_084172596.1, WP_024454900.1, WP_036396826.1, WP_051560985.1, WP_036396476.1, WP_036396477.1, WP_036396478.1, WP_084172399.1, WP_024453580.1, WP_036403059.1, WP_036400134.1, WP_036403057.1, WP_036403067.1, WP_084172356.1, WP_036397634.1, WP_036396656.1, WP_024451696.1

Subsystem: Transport, Inner Membrane